A KEGG organism pathway
Organism: Nocardiopsis exhalans (Prokaryotes > Bacteria > Actinomycetota > Nocardiopsis)
Projected from a reference pathway through KEGG orthologs, so not all of it need apply to this organism.

Genes
NE857_00525: peptidylprolyl isomerase [K03767; EC 5.2.1.8]
NE857_28410: peptidylprolyl isomerase [K03767; EC 5.2.1.8]

Name of this pathway: Viral life cycle - HIV-1 - Nocardiopsis exhalans
KEGG pathway nex03250
Class: Genetic Information Processing > Information processing in viruses
